L-phenylalanine degradation in Nocardia aurantiaca

Class: Amino-acid degradation. Proteins placed by automatic annotation (unreviewed entries).

Other members. Genes: fahA (GLP40_19305, A0A6I3L0X4)
